Integrated stress response (ISR) signaling pathway - Pseudomonas cimarronensis MAC6
KEGG pathway pcim04156
Organism: Pseudomonas cimarronensis MAC6 (Prokaryotes > Bacteria > other Gammaproteobacteria > Pseudomonadales)
Genes are placed on KEGG's reference pathway by orthology. The organism may not use every step.
Only part of this genome's gene assignments is listed here.
Class: Cellular Processes > Cell growth and death

Genes:
groL (ACOCLD_06895): chaperonin GroEL [K04077; EC 5.6.1.7]
